Mycolicibacterium grossiae DSM 104744
=====================================

Carbohydrate-active enzymes of this genome, by CAZy family (locus or protein name [GenBank protein]).
Taxonomy ID: 1552759
Lineage: cellular organisms; Bacteria; Bacillati; Actinomycetota; Actinomycetes; Mycobacteriales; Mycobacteriaceae; Mycolicibacterium
Glycoside Hydrolases (GH) in 50 proteins; GlycosylTransferases (GT) in 73 proteins; Carbohydrate Esterases (CE) in 20 proteins; Carbohydrate-Binding Modules (CBM) in 4 proteins

GH2 (1): FZ046_20445 [QEM46825.1]
GH3 (2): FZ046_04045 [QEM44064.1]; FZ046_08000 [QEM44734.1]
GH5 (2): FZ046_07675 [QEM48083.1]; FZ046_14275 [QEM45766.1]
GH6 (1): FZ046_07290 (fragment) [QEM48076.1]
GH13 (5): FZ046_24975 [QEM47581.1]; FZ046_23765 [QEM47387.1]; FZ046_20175 [QEM46775.1]; FZ046_18725 (TreY) [QEM46536.1]; FZ046_15040 (TreS) [QEM45898.1]
GH15 (3): FZ046_23190 [QEM47291.1]; FZ046_08805 [QEM44871.1]; FZ046_09260 [QEM44947.1]
GH16 (3): FZ046_07125 [QEM48070.1]; FZ046_15055 [QEM45901.1]; FZ046_11615 [QEM45335.1]
GH23 (1): FZ046_22505 [QEM47175.1]
GH26 (1): FZ046_08645 [QEM44844.1]
GH27 (1): FZ046_18440 [QEM46485.1]
GH39 (9): FZ046_19020 [QEM46585.1]; FZ046_19010 [QEM46583.1]; FZ046_22600 [QEM47191.1]; FZ046_04220 [QEM48006.1]; FZ046_23690 [QEM47373.1]; FZ046_11210 [QEM45265.1]; FZ046_13165 [QEM45594.1]; FZ046_13050 [QEM45578.1]; FZ046_05425 [QEM44292.1]
GH57 (1): FZ046_15550 [QEM45986.1]
GH63 (1): FZ046_06605 [QEM44500.1]
GH65 (1): FZ046_10000 [QEM45063.1]
GH76 (1): FZ046_08915 [QEM44890.1]
GH77 (1): FZ046_07270 (MalQ) [QEM48075.1]
GH114 (1): FZ046_25995 [QEM48572.1]
GH178 (1): FZ046_04905 [QEM44202.1]
GH183 (3): FZ046_15035 [QEM45897.1]; FZ046_02350 [QEM43771.1]; FZ046_03835 [QEM47999.1]
GHnc (7): FZ046_23500 [QEM47342.1]; FZ046_23495 [QEM47341.1]; FZ046_00050 [QEM47917.1]; FZ046_25850 [QEM48569.1]; FZ046_25050 [QEM48545.1]; FZ046_14040 [QEM45731.1]; FZ046_25680 [QEM47696.1]
GT1 (5): FZ046_23640 [QEM47367.1]; FZ046_26755 [QEM47883.1]; FZ046_23645 [QEM47368.1]; FZ046_18590 [QEM46512.1]; FZ046_16950 [QEM46226.1]
GT2 (20): FZ046_21575 [QEM47017.1]; FZ046_00325 [QEM47921.1]; FZ046_03345 [QEM47985.1]; FZ046_25395 [QEM47655.1]; FZ046_20820 [QEM46892.1]; FZ046_08655 [QEM48116.1]; FZ046_11480 [QEM48199.1]; FZ046_09915 [QEM45051.1]; FZ046_13170 [QEM45595.1]; FZ046_18620 [QEM46518.1]; FZ046_11365 (MftF) [QEM45291.1]; FZ046_09850 [QEM45040.1]; FZ046_10380 [QEM45122.1]; FZ046_11050 [QEM45235.1]; FZ046_09900 [QEM45048.1]; FZ046_02685 [QEM43833.1]; FZ046_04480 [QEM44136.1]; FZ046_07830 [QEM44707.1]; FZ046_02715 [QEM43839.1]; FZ046_04600 [QEM44153.1]
GT4 (22): FZ046_07850 [QEM48092.1]; FZ046_20290 [QEM46797.1]; FZ046_25910 (GlgA) [QEM47736.1]; FZ046_10370 [QEM48177.1]; FZ046_22210 [QEM48469.1]; FZ046_09895 [QEM48159.1]; FZ046_10365 (fragment) [QEM48176.1]; FZ046_10205 [QEM45094.1]; FZ046_13020 [QEM45574.1]; FZ046_11095 [QEM45242.1]; FZ046_17675 [QEM46354.1]; FZ046_09615 (MshA) [QEM45003.1]; FZ046_11060 [QEM45237.1]; FZ046_15545 [QEM45985.1]; FZ046_12610 [QEM45500.1]; FZ046_07970 [QEM44731.1]; FZ046_02730 [QEM43842.1]; FZ046_02720 [QEM43840.1]; FZ046_04205 [QEM44091.1]; FZ046_04215 [QEM44093.1]; FZ046_04915 [QEM44204.1]; FZ046_04230 [QEM44094.1]
GT9 (2): FZ046_10375 [QEM45121.1]; FZ046_09930 [QEM45052.1]
GT20 (1): FZ046_02425 [QEM43786.1]
GT28 (1): FZ046_22080 (MurG) [QEM48465.1]
GT35 (2): FZ046_22750 [QEM47214.1]; FZ046_24970 [QEM47580.1]
GT39 (1): FZ046_00215 [QEM43407.1]
GT51 (2): FZ046_06660 [QEM48061.1]; FZ046_03550 [QEM43983.1]
GT53 (3): FZ046_04535 [QEM44143.1]; FZ046_04540 [QEM44144.1]; FZ046_04545 [QEM44145.1]
GT81 (1): FZ046_25930 [QEM47739.1]
GT83 (1): FZ046_18695 [QEM48372.1]
GT85 (1): FZ046_04530 [QEM48015.1]
GT87 (2): FZ046_22175 [QEM47114.1]; FZ046_26095 [QEM47767.1]
GT89 (1): FZ046_04585 [QEM48018.1]
GT119 (2): FZ046_22085 (FtsW) [QEM48466.1]; FZ046_06345 [QEM44456.1]
GTnc (6): FZ046_09890 [QEM48158.1]; FZ046_11065 [QEM48189.1]; FZ046_11055 [QEM45236.1]; FZ046_18600 (fragment) [QEM46514.1]; FZ046_11035 [QEM45232.1]; FZ046_13045 [QEM45577.1]
CE1 (4): FZ046_04580 [QEM48017.1]; FZ046_20155 [QEM46772.1]; FZ046_14580 [QEM45824.1]; FZ046_05105 [QEM44233.1]
CE4 (3): FZ046_16385 (PuuE) [QEM48322.1]; FZ046_26445 [QEM48586.1]; FZ046_14065 [QEM45734.1]
CE5 (10): FZ046_07775 [QEM48090.1]; FZ046_23685 [QEM48505.1]; FZ046_11700 [QEM48201.1]; FZ046_26735 [QEM48591.1]; FZ046_14675 [QEM45839.1]; FZ046_11690 [QEM45350.1]; FZ046_11695 [QEM45351.1]; FZ046_07630 [QEM44676.1]; FZ046_05410 [QEM44289.1]; FZ046_07690 [QEM44687.1]
CE9 (1): FZ046_14745 (NagA) [QEM45850.1]
CE14 (2): FZ046_26510 (McA) [QEM47838.1]; FZ046_26060 (MshB) [QEM47762.1]
CBM48+GH13 (4): FZ046_24980 (GlgB) [QEM47582.1]; FZ046_18720 (TreZ) [QEM46535.1]; FZ046_18730 (GlgX) [QEM46537.1]; FZ046_04960 (GlgX) [QEM44211.1]